Pathway: RNA degradation - Gemmata sp. SH-PL17
KEGG pathway ges03018
Organism: Gemmata sp. SH-PL17 (Prokaryotes > Bacteria > Planctomycetota > Gemmata)
Projected from a reference pathway through KEGG orthologs, so not all of it need apply to this organism.
Class: Genetic Information Processing > Folding, sorting and degradation

[Genes]
- rne (VT84_17000): Ribonuclease E [K08300; EC 3.1.26.12]
- eno (VT84_21865): Enolase [K01689; EC 4.2.1.11]
- pnp (VT84_31030): Polyribonucleotide nucleotidyltransferase [K00962; EC 2.7.7.8]
- rhlE (VT84_22070): ATP-dependent RNA helicase RhlE [K11927; EC 5.6.2.7]
- rnr (VT84_00745): Ribonuclease R [K12573; EC 3.1.13.1]
- deaD (VT84_20135): ATP-dependent RNA helicase DeaD [K05592; EC 5.6.2.7]
- cshA (VT84_12875): DEAD-box ATP-dependent RNA helicase CshA [K05592; EC 5.6.2.7]
- recQ_2 (VT84_28210): ATP-dependent DNA helicase RecQ [K03654; EC 5.6.2.4]
- VT84_18440: hypothetical protein [K03628]
- VT84_39030: hypothetical protein [K03628]
- VT84_27585: hypothetical protein [K03628]
- rny_1 (VT84_20740): Ribonuclease Y [K18682; EC 3.1.-.-]
- dnaK_2 (VT84_16690): Chaperone protein DnaK [K04043]
- dnaK_4 (VT84_32400): Chaperone protein DnaK [K04043]
- dnaK_3 (VT84_29295): Chaperone protein DnaK [K04043]
- groL5 (VT84_05470): 60 kDa chaperonin 5 [K04077; EC 5.6.1.7]
- groL (VT84_05480): 60 kDa chaperonin [K04077; EC 5.6.1.7]
- groL1_1 (VT84_07200): 60 kDa chaperonin 1 [K04077; EC 5.6.1.7]
- groL1_2 (VT84_29785): 60 kDa chaperonin 1 [K04077; EC 5.6.1.7]
- ppk (VT84_32020): Polyphosphate kinase [K00937; EC 2.7.4.1]
- cca (VT84_16740): CCA-adding enzyme [K00970; EC 2.7.7.19]
